Purine metabolism - Peptoniphilus sp. ING2-D1G
KEGG pathway ped00230
Organism: Peptoniphilus sp. ING2-D1G (Prokaryotes > Bacteria > other Bacillota > Peptoniphilus)
Genes are placed on KEGG's reference pathway by orthology. The organism may not use every step.
Class: Metabolism > Nucleotide metabolism

De novo purine biosynthesis, PRPP + glutamine => IMP (module M00048, partly present)
1. 5-Phospho-alpha-D-ribose 1-diphosphate + L-Glutamine => 5-Phosphoribosylamine. 5-Phosphoribosylamine + Diphosphate + L-Glutamate <=> L-Glutamine + 5-Phospho-alpha-D-ribose 1-diphosphate + H2O (R01072, EC 2.4.2.14). Catalysed by amidophosphoribosyltransferase: purF (ING2D1G_1319).
2. 5-Phosphoribosylamine => 5'-Phosphoribosylglycinamide. Reaction R04144. No gene is listed for this step.
3. 5'-Phosphoribosylglycinamide => 5'-Phosphoribosyl-N-formylglycinamide. 10-Formyltetrahydrofolate + 5'-Phosphoribosylglycinamide <=> Tetrahydrofolate + 5'-Phosphoribosyl-N-formylglycinamide (R04325, EC 2.1.2.2). Catalysed by phosphoribosylglycinamide formyltransferase 1: ING2D1G_1317.
4. 5'-Phosphoribosyl-N-formylglycinamide => 2-(Formamido)-N1-(5'-phosphoribosyl)acetamidine. ATP + 5'-Phosphoribosyl-N-formylglycinamide + L-Glutamine + H2O <=> ADP + Orthophosphate + 2-(Formamido)-N1-(5'-phosphoribosyl)acetamidine + L-Glutamate (R04463, EC 6.3.5.3). Catalysed by phosphoribosylformylglycinamidine synthase: ING2D1G_1315.
5. 2-(Formamido)-N1-(5'-phosphoribosyl)acetamidine => Aminoimidazole ribotide. ATP + 2-(Formamido)-N1-(5'-phosphoribosyl)acetamidine <=> ADP + Orthophosphate + Aminoimidazole ribotide (R04208, EC 6.3.3.1). Catalysed by phosphoribosylformylglycinamidine cyclo-ligase: purM (ING2D1G_1318).
6. Aminoimidazole ribotide => 5-Carboxyamino-1-(5-phospho-D-ribosyl)imidazole. Reaction R07404. No gene is listed for this step.
7. 5-Carboxyamino-1-(5-phospho-D-ribosyl)imidazole <=> 1-(5-Phospho-D-ribosyl)-5-amino-4-imidazolecarboxylate (R07405, EC 5.4.99.18). Catalysed by 5-(carboxyamino)imidazole ribonucleotide mutase: ING2D1G_0845.
8. 1-(5-Phospho-D-ribosyl)-5-amino-4-imidazolecarboxylate <=> 1-(5'-Phosphoribosyl)-5-amino-4-(N-succinocarboxamide)-imidazole. ATP + 1-(5-Phospho-D-ribosyl)-5-amino-4-imidazolecarboxylate + L-Aspartate <=> ADP + Orthophosphate + 1-(5'-Phosphoribosyl)-5-amino-4-(N-succinocarboxamide)-imidazole (R04591, EC 6.3.2.6). Catalysed by phosphoribosylaminoimidazole-succinocarboxamide synthase: purC (ING2D1G_1558).
9. 1-(5'-Phosphoribosyl)-5-amino-4-(N-succinocarboxamide)-imidazole <=> 1-(5'-Phosphoribosyl)-5-amino-4-imidazolecarboxamide. Reaction R04559. No gene is listed for this step.
10. 1-(5'-Phosphoribosyl)-5-amino-4-imidazolecarboxamide => 1-(5'-Phosphoribosyl)-5-formamido-4-imidazolecarboxamide. 10-Formyltetrahydrofolate + 1-(5'-Phosphoribosyl)-5-amino-4-imidazolecarboxamide <=> Tetrahydrofolate + 1-(5'-Phosphoribosyl)-5-formamido-4-imidazolecarboxamide (R04560, EC 2.1.2.3). Catalysed by phosphoribosylaminoimidazolecarboxamide formyltransferase / IMP cyclohydrolase: purH (ING2D1G_1316).
11. 1-(5'-Phosphoribosyl)-5-formamido-4-imidazolecarboxamide <=> IMP. IMP + H2O <=> 1-(5'-Phosphoribosyl)-5-formamido-4-imidazolecarboxamide (R01127, EC 3.5.4.10). Catalysed by phosphoribosylaminoimidazolecarboxamide formyltransferase / IMP cyclohydrolase: purH.

Guanine ribonucleotide biosynthesis, IMP => GDP,GTP (module M00050, partly present)
1. IMP => Xanthosine 5'-phosphate. IMP + NAD+ + H2O <=> Xanthosine 5'-phosphate + NADH + H+ (R01130, EC 1.1.1.205). Catalysed by IMP dehydrogenase: guaB (ING2D1G_0605).
2. Xanthosine 5'-phosphate => GMP. ATP + Xanthosine 5'-phosphate + Ammonia <=> AMP + Diphosphate + GMP (R01230, EC 6.3.5.2). Catalysed by GMP synthase (glutamine-hydrolysing): guaA (ING2D1G_0335). Alternatively: ATP + Xanthosine 5'-phosphate + L-Glutamine + H2O <=> AMP + Diphosphate + GMP + L-Glutamate (R01231, EC 6.3.5.2). Catalysed by GMP synthase (glutamine-hydrolysing): guaA.
3. GMP <=> GDP. ATP + GMP <=> ADP + GDP (R00332, EC 2.7.4.8). Catalysed by guanylate kinase: gmk (ING2D1G_0588), ING2D1G_1267.
4. GDP <=> GTP. Reaction R00330. No gene is listed for this step.

Adenine ribonucleotide degradation, AMP => Urate (module M00958, partly present)
1. AMP => IMP. Reaction R00181. No gene is listed for this step.
2. IMP => Inosine. IMP + H2O <=> Inosine + Orthophosphate (R01126, EC 3.1.3.5). Catalysed by 5'/3'-nucleotidase: surE (ING2D1G_1448).
3. From the substrate of step 1: AMP => Adenosine. AMP + H2O <=> Adenosine + Orthophosphate (R00183, EC 3.1.3.5). Catalysed by 5'/3'-nucleotidase: surE.
4. Adenosine => Inosine. Adenosine + H2O <=> Inosine + Ammonia (R01560, EC 3.5.4.4). Catalysed by purine-nucleoside/S-methyl-5'-thioadenosine phosphorylase / adenosine deaminase: ING2D1G_0081.
5. Inosine <=> Hypoxanthine. Inosine + Orthophosphate <=> Hypoxanthine + alpha-D-Ribose 1-phosphate (R01863, EC 2.4.2.1). Catalysed by purine-nucleoside phosphorylase: punA (ING2D1G_0259); purine-nucleoside/S-methyl-5'-thioadenosine phosphorylase / adenosine deaminase: ING2D1G_0081.
6. Hypoxanthine => Xanthine. Reaction R01768 or R01769. No gene is listed for this step.
7. Xanthine => Urate. Reaction R02103 or R02107. No gene is listed for this step.

Guanine ribonucleotide degradation, GMP => Urate (module M00959, partly present)
1. GMP => Guanosine. GMP + H2O <=> Guanosine + Orthophosphate (R01227, EC 3.1.3.5). Catalysed by 5'/3'-nucleotidase: surE.
2. Guanosine <=> Guanine. Guanosine + Orthophosphate <=> Guanine + alpha-D-Ribose 1-phosphate (R02147, EC 2.4.2.1). Catalysed by purine-nucleoside phosphorylase: punA; purine-nucleoside/S-methyl-5'-thioadenosine phosphorylase / adenosine deaminase: ING2D1G_0081.
3. Guanine => Xanthine. Reaction R01676. No gene is listed for this step.
4. Xanthine => Urate. Reaction R02103 or R02107. No gene is listed for this step.

Further reactions
(S)-Allantoin <=> Allantoate. (S)-Allantoin + H2O <=> Allantoate (R02425, EC 3.5.2.5). Catalysed by allantoinase: ING2D1G_1060.
AMP <=> ADP. ATP + AMP <=> 2 ADP (R00127, EC 2.7.4.3). Catalysed by adenylate kinase: adk (ING2D1G_1099).
D-Ribose 5-phosphate => 5-Phospho-alpha-D-ribose 1-diphosphate. ATP + D-Ribose 5-phosphate <=> AMP + 5-Phospho-alpha-D-ribose 1-diphosphate (R01049, EC 2.7.6.1). Catalysed by ribose-phosphate pyrophosphokinase: prs (ING2D1G_1079).
1-(5'-Phosphoribosyl)-5-amino-4-imidazolecarboxamide <=> 5-Amino-4-imidazolecarboxyamide. 1-(5'-Phosphoribosyl)-5-amino-4-imidazolecarboxamide + Diphosphate <=> 5-Amino-4-imidazolecarboxyamide + 5-Phospho-alpha-D-ribose 1-diphosphate (R04378, EC 2.4.2.7). Catalysed by adenine phosphoribosyltransferase: apt (ING2D1G_0433).
Hypoxanthine => IMP. IMP + Diphosphate <=> Hypoxanthine + 5-Phospho-alpha-D-ribose 1-diphosphate (R01132, EC 2.4.2.8). Catalysed by hypoxanthine phosphoribosyltransferase: ING2D1G_1068.
Adenine <=> Deoxyadenosine. Deoxyadenosine + Orthophosphate <=> Adenine + 2-Deoxy-D-ribose 1-phosphate (R02557, EC 2.4.2.1). Catalysed by purine-nucleoside phosphorylase: punA.
dAMP <=> dADP. ATP + dAMP <=> ADP + dADP (R01547, EC 2.7.4.3). Catalysed by adenylate kinase: adk.
dAMP <=> Deoxyadenosine. dAMP + H2O <=> Deoxyadenosine + Orthophosphate (R02088, EC 3.1.3.5). Catalysed by 5'/3'-nucleotidase: surE.
Deoxyinosine <=> Hypoxanthine. Deoxyinosine + Orthophosphate <=> Hypoxanthine + 2-Deoxy-D-ribose 1-phosphate (R02748, EC 2.4.2.1). Catalysed by purine-nucleoside phosphorylase: punA.
AMP <=> Adenine. AMP + Diphosphate <=> Adenine + 5-Phospho-alpha-D-ribose 1-diphosphate (R00190, EC 2.4.2.7). Catalysed by adenine phosphoribosyltransferase: apt.
Adenosine <=> Adenine. Adenosine + Orthophosphate <=> Adenine + alpha-D-Ribose 1-phosphate (R01561, EC 2.4.2.1). Catalysed by purine-nucleoside phosphorylase: punA; purine-nucleoside/S-methyl-5'-thioadenosine phosphorylase / adenosine deaminase: ING2D1G_0081.
Xanthine => Xanthosine 5'-phosphate. Xanthosine 5'-phosphate + Diphosphate <=> Xanthine + 5-Phospho-alpha-D-ribose 1-diphosphate (R02142, EC 2.4.2.8). Catalysed by hypoxanthine phosphoribosyltransferase: ING2D1G_1068.
Xanthosine 5'-phosphate => Xanthosine. Xanthosine 5'-phosphate + H2O <=> Xanthosine + Orthophosphate (R02719, EC 3.1.3.5). Catalysed by 5'/3'-nucleotidase: surE.
Xanthosine <=> Xanthine. Xanthosine + Orthophosphate <=> Xanthine + alpha-D-Ribose 1-phosphate (R02297, EC 2.4.2.1). Catalysed by purine-nucleoside phosphorylase: punA.
Carbamoyl phosphate => HCO3- + Ammonia. ATP + Ammonia + HCO3- <=> ADP + Carbamoyl phosphate + H2O (R00150, EC 2.7.2.2). Catalysed by carbamate kinase: arcC (ING2D1G_0945).
P1,P4-Bis(5'-adenosyl)tetraphosphate => ADP. P1,P4-Bis(5'-adenosyl)tetraphosphate + H2O <=> 2 ADP (R00125, EC 3.6.1.41). Catalysed by bis(5'-nucleosyl)-tetraphosphatase (symmetrical): ING2D1G_0396.
ATP => 3',5'-Cyclic AMP. ATP <=> 3',5'-Cyclic AMP + Diphosphate (R00089, EC 4.6.1.1). Catalysed by adenylate cyclase, class 2: ING2D1G_0639.
3',5'-Cyclic AMP => AMP. 3',5'-Cyclic AMP + H2O <=> AMP (R00191, EC 3.1.4.53). Catalysed by 3',5'-cyclic-AMP phosphodiesterase: ING2D1G_0135.
ATP => dATP. ATP + Formate <=> dATP + CO2 + H2O (R11634, EC 1.1.98.6). Catalysed by ribonucleoside-triphosphate reductase (formate): nrdD (ING2D1G_1154).
Guanine => GMP. GMP + Diphosphate <=> Guanine + 5-Phospho-alpha-D-ribose 1-diphosphate (R01229, EC 2.4.2.8). Catalysed by hypoxanthine phosphoribosyltransferase: ING2D1G_1068.
dGMP <=> Deoxyguanosine. dGMP + H2O <=> Deoxyguanosine + Orthophosphate (R01968, EC 3.1.3.5). Catalysed by 5'/3'-nucleotidase: surE.
dGMP <=> dGDP. ATP + dGMP <=> ADP + dGDP (R02090, EC 2.7.4.8). Catalysed by guanylate kinase: gmk, ING2D1G_1267.
dZMP => dZDP. dZMP + ATP <=> dZDP + ADP (R12852, EC 2.7.4.8). Catalysed by guanylate kinase: gmk, ING2D1G_1267.
Deoxyguanosine <=> Guanine. Deoxyguanosine + Orthophosphate <=> Guanine + 2-Deoxy-D-ribose 1-phosphate (R01969, EC 2.4.2.1). Catalysed by purine-nucleoside phosphorylase: punA.
dGTP => Deoxyguanosine. dGTP + H2O <=> Deoxyguanosine + Triphosphate (R01856, EC 3.1.5.1). Catalysed by dGTPase: ING2D1G_0966.
GTP => Guanosine 3'-diphosphate 5'-triphosphate. ATP + GTP <=> AMP + Guanosine 3'-diphosphate 5'-triphosphate (R00429, EC 2.7.6.5). Catalysed by GTP diphosphokinase / guanosine-3',5'-bis(diphosphate) 3'-diphosphatase: relA (ING2D1G_0880).
Guanosine 3'-diphosphate 5'-triphosphate <=> Guanosine 3',5'-bis(diphosphate). Guanosine 3'-diphosphate 5'-triphosphate + H2O <=> Guanosine 3',5'-bis(diphosphate) + Orthophosphate (R03409, EC 3.6.1.11, 3.6.1.40). Catalysed by exopolyphosphatase / guanosine-5'-triphosphate,3'-diphosphate pyrophosphatase: ING2D1G_0050.
Guanosine 3',5'-bis(diphosphate) <=> GDP. Guanosine 3',5'-bis(diphosphate) + H2O <=> GDP + Diphosphate (R00336, EC 3.1.7.2). Catalysed by GTP diphosphokinase / guanosine-3',5'-bis(diphosphate) 3'-diphosphatase: relA.
GTP => 3',5'-Cyclic GMP. GTP <=> 3',5'-Cyclic GMP + Diphosphate (R00434, EC 4.6.1.1). Catalysed by adenylate cyclase, class 2: ING2D1G_0639.
GTP => dGTP. GTP + Formate <=> dGTP + CO2 + H2O (R11633, EC 1.1.98.6). Catalysed by ribonucleoside-triphosphate reductase (formate): nrdD.
ADP-ribose => D-Ribose 5-phosphate. ADP-ribose + H2O <=> AMP + D-Ribose 5-phosphate (R01054, EC 3.6.1.13, 3.6.1.-). Catalysed by ADP-ribose diphosphatase: mutT3 (ING2D1G_0258).
alpha-D-Ribose 1-phosphate <=> D-Ribose 5-phosphate (R01057, EC 5.4.2.2). Catalysed by phosphoglucomutase: pgm (ING2D1G_0633).
2',3'-Cyclic AMP => 3'-AMP. 2',3'-Cyclic AMP + H2O <=> 3'-AMP (R03537, EC 3.1.4.16). Catalysed by 2',3'-cyclic-nucleotide 2'-phosphodiesterase / 3'-nucleotidase: ushA (ING2D1G_0229).
3'-AMP => Adenosine. 3'-AMP + H2O <=> Adenosine + Orthophosphate (R01562, EC 3.1.3.6). Catalysed by 2',3'-cyclic-nucleotide 2'-phosphodiesterase / 3'-nucleotidase: ushA; 5'/3'-nucleotidase: surE.
2',3'-Cyclic GMP => Guanosine 3'-phosphate. 2',3'-Cyclic GMP + H2O <=> Guanosine 3'-phosphate (R05135, EC 3.1.4.16). Catalysed by 2',3'-cyclic-nucleotide 2'-phosphodiesterase / 3'-nucleotidase: ushA.
Guanosine 3'-phosphate => Guanosine. Guanosine 3'-phosphate + H2O <=> Guanosine + Orthophosphate (R02148, EC 3.1.3.6). Catalysed by 2',3'-cyclic-nucleotide 2'-phosphodiesterase / 3'-nucleotidase: ushA; 5'/3'-nucleotidase: surE.

Modules complete in this genome
PRPP biosynthesis, ribose-5P => PRPP (M00005)
